Organism: Gordonia lacunae. Proteins placed by automatic annotation (unreviewed entries).

Other members. Genes: CA982_01355 (A0A2C9ZJV0)

Pathway: glycosylphosphatidylinositol-anchor biosynthesis (glycolipid biosynthesis) in Gordonia lacunae.
